MapMan bin: Amino acid metabolism > biosynthesis > shikimate family > tryptophan > anthranilate synthase heterodimer > subunit beta
Species: Actinidia chinensis
Database: MapMan bin assignment (PLAZA 5.0)
Identifier: 4.1.5.3.1.2
Parent bin: Amino acid metabolism > biosynthesis > shikimate family > tryptophan > anthranilate synthase heterodimer

Genes assigned to this bin (1):
- Actinidia12430
